Photosynthesis > photorespiration > glycine decarboxylase complex > aminomethyltransferase component T-protein
Secale cereale, MapMan bin assignment (PLAZA 5.0)

Identifier: 1.3.4.2
Parent bin: Photosynthesis > photorespiration > glycine decarboxylase complex

Genes assigned to this bin (1):
- GWHGASIY010706
